Lipopolysaccharide biosynthesis in Pseudooceanicola sediminis

Class: Bacterial outer membrane biogenesis. Proteins placed by automatic annotation (unreviewed entries).

Member: 3-deoxy-8-phosphooctulonate synthase (EC 2.5.1.55). Genes: kdsA (DL237_11485, A0A399J6U6)
  D-arabinose 5-phosphate + phosphoenolpyruvate + H2O = 3-deoxy-alpha-D-manno-2-octulosonate-8-phosphate + phosphate [RHEA:14053]
